1-deoxy-D-xylulose 5-phosphate biosynthesis in Ahniella affigens

Class: Metabolic intermediate biosynthesis. Proteins placed by automatic annotation (unreviewed entries).

Sub-pathway: 1-deoxy-D-xylulose 5-phosphate from D-glyceraldehyde 3-phosphate and pyruvate
Step 1 of 1: 1-deoxy-D-xylulose-5-phosphate synthase (EC 2.2.1.7). Genes: dxs (C7S18_16230, A0A2P1PUX2)
  D-glyceraldehyde 3-phosphate + pyruvate + H(+) = 1-deoxy-D-xylulose 5-phosphate + CO2 [RHEA:12605]
